Protein glycosylation in Otus sunia

Class: Protein modification. Proteins placed by automatic annotation (unreviewed entries).

Member: alpha-1,3-mannosyl-glycoprotein 2-beta-N-acetylglucosaminyltransferase (EC 2.4.1.101). Genes: ENSOSUG00000015880.1 (A0A8C8BT39)
  N(4)-(alpha-D-Man-(1->3)-[alpha-D-Man-(1->3)-[alpha-D-Man-(1->6)]-alpha-D-Man-(1->6)]-beta-D-Man-(1->4)-beta-D-GlcNAc-(1->4)-beta-D-GlcNAc)-L-asparaginyl-[protein] (N-glucan mannose isomer 5A1,2) + UDP-N-acetyl-alpha-D-glucosamine = N(4)-{beta-D-GlcNAc-(1->2)-alpha-D-Man-(1->3)-[alpha-D-Man-(1->3)-[alpha-D-Man-(1->6)]-alpha-D-Man-(1->6)]-beta-D-Man-(1->4)-beta-D-GlcNAc-(1->4)-beta-D-GlcNAc}-L-asparaginyl-[protein] + UDP + H(+) [RHEA:11456]
Member: alpha-1,6-mannosyl-glycoprotein 2-beta-N-acetylglucosaminyltransferase (EC 2.4.1.143). Genes: ENSOSUG00000002142.1 (A0A8C8E689)
  an N(4)-{beta-D-GlcNAc-(1->2)-alpha-D-Man-(1->3)-[alpha-D-Man-(1->6)]-beta-D-Man-(1->4)-beta-D-GlcNAc-(1->4)-beta-D-GlcNAc}-L-asparaginyl-[protein] + UDP-N-acetyl-alpha-D-glucosamine = N(4)-{beta-D-GlcNAc-(1->2)-alpha-D-Man-(1->3)-[beta-D-GlcNAc-(1->2)-alpha-D-Man-(1->6)]-beta-D-Man-(1->4)-beta-D-GlcNAc-(1->4)-beta-D-GlcNAc}-L-asparaginyl-[protein] + UDP + H(+) [RHEA:12941]
Member: glycoprotein 6-alpha-L-fucosyltransferase (EC 2.4.1.68). Genes: ENSOSUG00000001901.1 (A0A8C8ABP0)
  N(4)-{beta-D-GlcNAc-(1->2)-alpha-D-Man-(1->3)-[beta-D-GlcNAc-(1->2)-alpha-D-Man-(1->6)]-beta-D-Man-(1->4)-beta-D-GlcNAc-(1->4)-beta-D-GlcNAc}-L-asparaginyl-[protein] + GDP-beta-L-fucose = an N(4)-{beta-D-GlcNAc-(1->2)-alpha-D-Man-(1->3)-[beta-D-GlcNAc-(1->2)-alpha-D-Man-(1->6)]-beta-D-Man-(1->4)-beta-D-GlcNAc-(1->4)-[alpha-L-Fuc-(1->6)]-beta-D-GlcNAc}-L-asparaginyl-[protein] + GDP + H(+) [RHEA:12985]
Member: UDP-N-acetylglucosamine--dolichyl-phosphate N-acetylglucosaminephosphotransferase (EC 2.7.8.15). Genes: ENSOSUG00000004428.1 (A0A8C8AGB6)
  a di-trans,poly-cis-dolichyl phosphate + UDP-N-acetyl-alpha-D-glucosamine = an N-acetyl-alpha-D-glucosaminyl-diphospho-di-trans,poly-cis-dolichol + UMP [RHEA:13289]
Member: dolichyldiphosphatase (EC 3.6.1.43). Genes: ENSOSUG00000010545.1 (A0A8C8B5I2)
  a di-trans,poly-cis-dolichyl diphosphate + H2O = a di-trans,poly-cis-dolichyl phosphate + phosphate + H(+) [RHEA:14385]
Member: xylosylprotein 4-beta-galactosyltransferase (EC 2.4.1.133). Genes: ENSOSUG00000001127.1 (A0A8C8A846)
  3-O-(beta-D-xylosyl)-L-seryl-[protein] + UDP-alpha-D-galactose = 3-O-(beta-D-galactosyl-(1->4)-beta-D-xylosyl)-L-seryl-[protein] + UDP + H(+) [RHEA:15297]
Member: N-acetylgalactosaminide beta-1,3-galactosyltransferase (EC 2.4.1.122). Genes: ENSOSUG00000012634.1 (A0A8C8ECR6)
  an N-acetyl-alpha-D-galactosaminyl derivative + UDP-alpha-D-galactose = a beta-D-galactosyl-(1->3)-N-acetyl-alpha-D-galactosaminyl derivative + UDP + H(+) [RHEA:15621]
Member: alpha-1,6-mannosyl-glycoprotein 6-beta-N-acetylglucosaminyltransferase (EC 2.4.1.155). Genes: ENSOSUG00000010313.1 (A0A8C8B1S8), ENSOSUG00000014549.1 (A0A8C8BI76)
  N(4)-{beta-D-GlcNAc-(1->2)-[beta-D-GlcNAc-(1->4)]-alpha-D-Man-(1->3)-[beta-D-GlcNAc-(1->2)-alpha-D-Man-(1->6)]-beta-D-Man-(1->4)-beta-D-GlcNAc-(1->4)-beta-D-GlcNAc}-L-asparaginyl-[protein] + UDP-N-acetyl-alpha-D-glucosamine = N(4)-{beta-D-GlcNAc-(1->2)-[beta-D-GlcNAc-(1->4)]-alpha-D-Man-(1->3)-[beta-D-GlcNAc-(1->2)-[beta-D-GlcNAc-(1->6)]-alpha-D-Man-(1->6)]-beta-D-Man-(1->4)-beta-D-GlcNAc-(1->4)-beta-D-GlcNAc}-L-asparaginyl-[protein] + UDP + H(+) [RHEA:16921]
Member: dolichyl-phosphate-mannose--protein mannosyltransferase (EC 2.4.1.109). Genes: ENSOSUG00000010218.1 (A0A8C8B733), ENSOSUG00000007646.1 (A0A8C8E989)
  a di-trans,poly-cis-dolichyl beta-D-mannosyl phosphate + L-seryl-[protein] = 3-O-(alpha-D-mannosyl)-L-seryl-[protein] + a di-trans,poly-cis-dolichyl phosphate + H(+) [RHEA:17377]
  a di-trans,poly-cis-dolichyl beta-D-mannosyl phosphate + L-threonyl-[protein] = 3-O-(alpha-D-mannosyl)-L-threonyl-[protein] + a di-trans,poly-cis-dolichyl phosphate + H(+) [RHEA:53396]
Member: N-acetyllactosamine synthase (EC 2.4.1.90). Genes: ENSOSUG00000008469.1 (A0A8C8AZU1), ENSOSUG00000011336.1 (A0A8C8B9P9), ENSOSUG00000004031.1 (A0A8C8E7D1)
  N-acetyl-D-glucosamine + UDP-alpha-D-galactose = beta-D-galactosyl-(1->4)-N-acetyl-D-glucosamine + UDP + H(+) [RHEA:17745]
Member: dolichyl-phosphate beta-D-mannosyltransferase (EC 2.4.1.83). Genes: ENSOSUG00000014169.1 (A0A8C8BGE9)
  a di-trans,poly-cis-dolichyl phosphate + GDP-alpha-D-mannose = a di-trans,poly-cis-dolichyl beta-D-mannosyl phosphate + GDP [RHEA:21184]
Member: dolichyl-diphosphooligosaccharide--protein glycotransferase (EC 2.4.99.18). Genes: ENSOSUG00000013288.1 (A0A8C8BEQ5), ENSOSUG00000014404.1 (A0A8C8EE42)
  a di-trans,poly-cis-dolichyl diphosphooligosaccharide + L-asparaginyl-[protein] = N(4)-(oligosaccharide-(1->4)-N-acetyl-beta-D-glucosaminyl-(1->4)-N-acetyl-beta-D-glucosaminyl)-L-asparaginyl-[protein] + a di-trans,poly-cis-dolichyl diphosphate + H(+) [RHEA:22980]
Member: galactosylgalactosylxylosylprotein 3-beta-glucuronosyltransferase (EC 2.4.1.135). Genes: ENSOSUG00000002171.1 (A0A8C8ABC6), ENSOSUG00000003998.1 (A0A8C8AJB9), ENSOSUG00000016279.1 (A0A8C8BWZ2)
  3-O-(beta-D-galactosyl-(1->3)-beta-D-galactosyl-(1->4)-beta-D-xylosyl)-L-seryl-[protein] + UDP-alpha-D-glucuronate = 3-O-(beta-D-GlcA-(1->3)-beta-D-Gal-(1->3)-beta-D-Gal-(1->4)-beta-D-Xyl)-L-seryl-[protein] + UDP + H(+) [RHEA:24168]
Member: GDP-Man:Man2GlcNAc2-PP-dolichol alpha-1,6-mannosyltransferase (EC 2.4.1.257); GDP-Man:Man1GlcNAc2-PP-dolichol alpha-1,3-mannosyltransferase (EC 2.4.1.132). Genes: ENSOSUG00000013085.1 (A0A8C8BF95)
  an alpha-D-Man-(1->3)-beta-D-Man-(1->4)-beta-D-GlcNAc-(1->4)-alpha-D-GlcNAc-diphospho-di-trans,poly-cis-dolichol + GDP-alpha-D-mannose = an alpha-D-Man-(1->3)-[alpha-D-Man-(1->6)]-beta-D-Man-(1->4)-beta-D-GlcNAc-(1->4)-alpha-D-GlcNAc-diphospho-di-trans,poly-cis-dolichol + GDP + H(+) [RHEA:29519]
  a beta-D-Man-(1->4)-beta-D-GlcNAc-(1->4)-alpha-D-GlcNAc-diphospho-di-trans,poly-cis-dolichol + GDP-alpha-D-mannose = an alpha-D-Man-(1->3)-beta-D-Man-(1->4)-beta-D-GlcNAc-(1->4)-alpha-D-GlcNAc-diphospho-di-trans,poly-cis-dolichol + GDP + H(+) [RHEA:29515]
  an alpha-D-Man-(1->6)-beta-D-Man-(1->4)-beta-D-GlcNAc-(1->4)-alpha-D-GlcNAc-diphospho-di-trans,poly-cis-dolichol + GDP-alpha-D-mannose = an alpha-D-Man-(1->3)-[alpha-D-Man-(1->6)]-beta-D-Man-(1->4)-beta-D-GlcNAc-(1->4)-alpha-D-GlcNAc-diphospho-di-trans,poly-cis-dolichol + GDP + H(+) [RHEA:79027]
  a beta-D-Man-(1->4)-beta-D-GlcNAc-(1->4)-alpha-D-GlcNAc-diphospho-di-trans,poly-cis-dolichol + GDP-alpha-D-mannose = an alpha-D-Man-(1->6)-beta-D-Man-(1->4)-beta-D-GlcNAc-(1->4)-alpha-D-GlcNAc-diphospho-di-trans,poly-cis-dolichol + GDP + H(+) [RHEA:79023]
Member: GDP-Man:Man3GlcNAc2-PP-dolichol alpha-1,2-mannosyltransferase (EC 2.4.1.131). Genes: ENSOSUG00000002962.1 (A0A8C8E662)
  an alpha-D-Man-(1->3)-[alpha-D-Man-(1->6)]-beta-D-Man-(1->4)-beta-D-GlcNAc-(1->4)-alpha-D-GlcNAc-diphospho-di-trans,poly-cis-dolichol + 2 GDP-alpha-D-mannose = an alpha-D-Man-(1->2)-alpha-D-Man-(1->2)-alpha-D-Man-(1->3)-[alpha-D-Man-(1->6)]-beta-D-Man-(1->4)-beta-D-GlcNAc-(1->4)-alpha-D-GlcNAc-diphospho-di-trans,poly-cis-dolichol + 2 GDP + 2 H(+) [RHEA:29523]
Member: dolichyl-P-Man:Man5GlcNAc2-PP-dolichol alpha-1,3-mannosyltransferase (EC 2.4.1.258). Genes: ENSOSUG00000007512.1 (A0A8C8ARD2)
  an alpha-D-Man-(1->2)-alpha-D-Man-(1->2)-alpha-D-Man-(1->3)-[alpha-D-Man-(1->6)]-beta-D-Man-(1->4)-beta-D-GlcNAc-(1->4)-alpha-D-GlcNAc-diphospho-di-trans,poly-cis-dolichol + a di-trans,poly-cis-dolichyl beta-D-mannosyl phosphate = an alpha-D-Man-(1->2)-alpha-D-Man-(1->2)-alpha-D-Man-(1->3)-[alpha-D-Man-(1->3)-alpha-D-Man-(1->6)]-beta-D-Man-(1->4)-beta-D-GlcNAc-(1->4)-alpha-D-GlcNAc-diphospho-di-trans,poly-cis-dolichol + a di-trans,poly-cis-dolichyl phosphate + H(+) [RHEA:29527]
Member: dolichyl-P-Man:Man7GlcNAc2-PP-dolichol alpha-1,6-mannosyltransferase (EC 2.4.1.260). Genes: ENSOSUG00000012060.1 (A0A8C8BAC9)
  an alpha-D-Man-(1->2)-alpha-D-Man-(1->2)-alpha-D-Man-(1->3)-[alpha-D-Man-(1->2)-alpha-D-Man-(1->3)-alpha-D-Man-(1->6)]-beta-D-Man-(1->4)-beta-D-GlcNAc-(1->4)-alpha-D-GlcNAc-diphospho-di-trans,poly-cis-dolichol + a di-trans,poly-cis-dolichyl beta-D-mannosyl phosphate = an alpha-D-Man-(1->2)-alpha-D-Man-(1->2)-alpha-D-Man-(1->3)-[alpha-D-Man-(1->2)-alpha-D-Man-(1->3)-[alpha-D-Man-(1->6)]-alpha-D-Man-(1->6)]-beta-D-Man-(1->4)-beta-D-GlcNAc-(1->4)-alpha-D-GlcNAc-diphospho-di-trans,poly-cis-dolichol + a di-trans,poly-cis-dolichyl phosphate + H(+) [RHEA:29535]
Member: dolichyl-P-Glc:Man9GlcNAc2-PP-dolichol alpha-1,3-glucosyltransferase (EC 2.4.1.267). Genes: ENSOSUG00000008778.1 (A0A8C8AX13)
  an alpha-D-Man-(1->2)-alpha-D-Man-(1->2)-alpha-D-Man-(1->3)-[alpha-D-Man-(1->2)-alpha-D-Man-(1->3)-[alpha-D-Man-(1->2)-alpha-D-Man-(1->6)]-alpha-D-Man-(1->6)]-beta-D-Man-(1->4)-beta-D-GlcNAc-(1->4)-alpha-D-GlcNAc-diphospho-di-trans,poly-cis-dolichol + a di-trans,poly-cis-dolichyl beta-D-glucosyl phosphate = an alpha-D-Glc-(1->3)-alpha-D-Man-(1->2)-alpha-D-Man-(1->2)-alpha-D-Man-(1->3)-[alpha-D-Man-(1->2)-alpha-D-Man-(1->3)-[alpha-D-Man-(1->2)-alpha-D-Man-(1->6)]-alpha-D-Man-(1->6)]-beta-D-Man-(1->4)-beta-D-GlcNAc-(1->4)-alpha-D-GlcNAc-diphospho-di-trans,poly-cis-dolichol + a di-trans,poly-cis-dolichyl phosphate + H(+) [RHEA:30635]
Member: glucosylceramide beta-1,4-galactosyltransferase (EC 2.4.1.274). Genes: ENSOSUG00000012250.1 (A0A8C8BER9), ENSOSUG00000014141.1 (A0A8C8BGS8)
  a beta-D-glucosyl-(1<->1')-N-acylsphing-4-enine + UDP-alpha-D-galactose = a beta-D-Gal-(1->4)-beta-D-Glc-(1<->1)-Cer(d18:1(4E)) + UDP + H(+) [RHEA:31495]
Member: protein O-mannose beta-1,4-N-acetylglucosaminyltransferase (EC 2.4.1.312). Genes: ENSOSUG00000013453.1 (A0A8C8BCA3)
  3-O-(alpha-D-mannosyl)-L-threonyl-[protein] + UDP-N-acetyl-alpha-D-glucosamine = 3-O-(N-acetyl-beta-D-glucosaminyl-(1->4)-alpha-D-mannosyl)-L-threonyl-[protein] + UDP + H(+) [RHEA:37663]
Member: polypeptide N-acetylgalactosaminyltransferase (EC 2.4.1.41). Genes: ENSOSUG00000000442.1 (A0A8C8A5K5), ENSOSUG00000001513.1 (A0A8C8A9G0), ENSOSUG00000002715.1 (A0A8C8ACC3), ENSOSUG00000007424.1 (A0A8C8AUF5), ENSOSUG00000010276.1 (A0A8C8B228), ENSOSUG00000012967.1 (A0A8C8BHK4), ENSOSUG00000015136.1 (A0A8C8BLP1), ENSOSUG00000015827.1 (A0A8C8BV36), ENSOSUG00000012964.1 (A0A8C8EDH4)
  L-threonyl-[protein] + UDP-N-acetyl-alpha-D-galactosamine = a 3-O-[N-acetyl-alpha-D-galactosaminyl]-L-threonyl-[protein] + UDP + H(+) [RHEA:52424]
  L-seryl-[protein] + UDP-N-acetyl-alpha-D-galactosamine = a 3-O-[N-acetyl-alpha-D-galactosaminyl]-L-seryl-[protein] + UDP + H(+) [RHEA:23956]
Member: ditrans,polycis-polyprenyl diphosphate synthase [(2E,6E)-farnesyl diphosphate specific] (EC 2.5.1.87). Genes: ENSOSUG00000003855.1 (A0A8C8AEK7)
  n isopentenyl diphosphate + (2E,6E)-farnesyl diphosphate = a di-trans,poly-cis-polyprenyl diphosphate + n diphosphate [RHEA:53008]
Member: D-ribitol-5-phosphate cytidylyltransferase (EC 2.7.7.40). Genes: ENSOSUG00000012460.1 (A0A8C8B9A3)
  D-ribulose 5-phosphate + CTP + H(+) = CDP-D-ribulose + diphosphate [RHEA:53612]
  D-ribitol 5-phosphate + CTP + H(+) = CDP-L-ribitol + diphosphate [RHEA:12456]
  D-ribose 5-phosphate + CTP + H(+) = CDP-D-ribose + diphosphate [RHEA:53872]
Member. Genes: ENSOSUG00000009564.1 (A0A8C8B6W4)
  3-O-(alpha-D-mannosyl)-L-threonyl-[protein] + UDP-N-acetyl-alpha-D-glucosamine = 3-O-(N-acetyl-beta-D-glucosaminyl-(1->2)-alpha-D-mannosyl)-L-threonyl-[protein] + UDP + H(+) [RHEA:54128]
Member. Genes: ENSOSUG00000002847.1 (A0A8C8AJM6)
  an N-acetyl-alpha-neuraminyl-(2->3)-beta-D-galactosyl-(1->4)-N-acetyl-beta-D-glucosaminyl derivative + GDP-beta-L-fucose = an alpha-Neu5Ac-(2->3)-beta-D-Gal-(1->4)-[alpha-L-Fuc-(1->3)]-beta-D-GlcNAc derivative + GDP + H(+) [RHEA:56076]
Member: 4-galactosyl-N-acetylglucosaminide 3-alpha-L-fucosyltransferase (EC 2.4.1.152). Genes: ENSOSUG00000012109.1 (A0A8C8BBK4)
  an N-acetyl-alpha-neuraminyl-(2->3)-beta-D-galactosyl-(1->4)-N-acetyl-beta-D-glucosaminyl derivative + GDP-beta-L-fucose = an alpha-Neu5Ac-(2->3)-beta-D-Gal-(1->4)-[alpha-L-Fuc-(1->3)]-beta-D-GlcNAc derivative + GDP + H(+) [RHEA:56076]
  a beta-D-galactosyl-(1->4)-N-acetyl-beta-D-glucosaminyl derivative + GDP-beta-L-fucose = a beta-D-galactosyl-(1->4)-[alpha-L-fucosyl-(1->3)]-N-acetyl-beta-D-glucosaminyl derivative + GDP + H(+) [RHEA:14257]
  a neolactoside nLc4Cer + GDP-beta-L-fucose = a neolactoside III(3)-alpha-Fuc-nLc4Cer + GDP + H(+) [RHEA:48376]
  an alpha-Neu5Ac-(2->3)-beta-D-Gal-(1->4)-beta-D-GlcNAc-(1->3)-beta-D-Gal-(1->4)-beta-D-GlcNAc derivative + GDP-beta-L-fucose = an alpha-Neu5Ac-(2->3)-beta-D-Gal-(1->4)-beta-D-GlcNAc-(1->3)-beta-D-Gal-(1->4)-[alpha-L-Fuc-(1->3)]-beta-D-GlcNAc derivative + GDP + H(+) [RHEA:68044]
  beta-D-Gal-(1->4)-beta-D-GlcNAc-(1->3)-beta-D-Gal-(1->4)-D-Glc + GDP-beta-L-fucose = beta-D-Gal-(1->4)-[alpha-L-Fuc-(1->3)]-beta-D-GlcNAc-(1->3)-beta-D-Gal-(1->4)-D-Glc + GDP + H(+) [RHEA:77187]
  alpha-N-glycoloylneuraminosyl-(2->3)-beta-D-galactosyl-(1->4)-N-acetyl-beta-D-glucosaminyl-(1->3)-beta-D-galactosyl-(1->4)-N-acetyl-beta-D-glucosaminyl-(1->3)-beta-D-galactosyl-(1->4)-beta-D-glucosyl-(1<->1')-ceramide + GDP-beta-L-fucose = alpha-N-glycoloylneuraminosyl-(2->3)-beta-D-galactosyl-(1->4)-N-acetyl-beta-D-glucosaminyl-(1->3)-beta-D-galactosyl-(1->4)-[alpha-L-fucosyl-(1->3)]-N-acetyl-beta-D-glucosaminyl-(1->3)-beta-D-galactosyl-(1->4)-beta-D-glucosyl-(1<->1')-ceramide + GDP + H(+) [RHEA:48388]
  an alpha-L-Fuc-(1->2)-beta-D-Gal-(1->4)-beta-D-GlcNAc derivative + GDP-beta-L-fucose = an alpha-L-Fuc-(1->2)-beta-D-Gal-(1->4)-[alpha-L-Fuc-(1->3)]-beta-D-GlcNAc derivative + GDP + H(+) [RHEA:77191]
  alpha-D-galactosyl-(1->3)-beta-D-galactosyl-(1->4)-N-acetyl-beta-D-glucosaminyl-(1->3)-beta-D-galactosyl-(1->4)-beta-D-glucosyl-(1<->1')-ceramide + GDP-beta-L-fucose = a neolactoside IV(3)-alpha-Gal,III(3)-alpha-Fuc-nLc4Cer + GDP + H(+) [RHEA:48380]
Member: 4-galactosyl-N-acetylglucosaminide 3-alpha-L-fucosyltransferase (EC 2.4.1.152); 3-galactosyl-N-acetylglucosaminide 4-alpha-L-fucosyltransferase (EC 2.4.1.65). Genes: ENSOSUG00000002765.1 (A0A8C8AD18)
  an N-acetyl-alpha-neuraminyl-(2->3)-beta-D-galactosyl-(1->4)-N-acetyl-beta-D-glucosaminyl derivative + GDP-beta-L-fucose = an alpha-Neu5Ac-(2->3)-beta-D-Gal-(1->4)-[alpha-L-Fuc-(1->3)]-beta-D-GlcNAc derivative + GDP + H(+) [RHEA:56076]
  a beta-D-galactosyl-(1->4)-N-acetyl-beta-D-glucosaminyl derivative + GDP-beta-L-fucose = a beta-D-galactosyl-(1->4)-[alpha-L-fucosyl-(1->3)]-N-acetyl-beta-D-glucosaminyl derivative + GDP + H(+) [RHEA:14257]
  an alpha-Neu5Ac-(2->3)-beta-D-Gal-(1->4)-beta-D-GlcNAc-(1->3)-beta-D-Gal-(1->4)-[alpha-L-Fuc-(1->3)]-beta-D-GlcNAc derivative + GDP-beta-L-fucose = an alpha-Neu5Ac-(2->3)-beta-D-Gal-(1->4)-[alpha-L-Fuc-(1->3)]-beta-D-GlcNAc-(1->3)-beta-D-Gal-(1->4)-[alpha-L-Fuc-(1->3)]-beta-D-GlcNAc derivative + GDP + H(+) [RHEA:52864]
  beta-D-galactosyl-(1->4)-N-acetyl-D-glucosamine + GDP-beta-L-fucose = beta-D-galactosyl-(1->4)-[alpha-L-fucosyl-(1->3)]-N-acetyl-D-glucosamine + GDP + H(+) [RHEA:62824]
  a beta-D-galactosyl-(1->3)-N-acetyl-beta-D-glucosaminyl derivative + GDP-beta-L-fucose = a beta-D-galactosyl-(1->3)-[alpha-L-fucosyl-(1->4)]-N-acetyl-beta-D-glucosaminyl derivative + GDP + H(+) [RHEA:23628]
  an alpha-Neu5Ac-(2->3)-beta-D-Gal-(1->3)-D-GlcNAc derivative + GDP-beta-L-fucose = an alpha-Neu5Ac-(2->3)-beta-D-Gal-(1->3)-[alpha-L-Fuc-(1->4)]-beta-D-GlcNAc derivative + GDP + H(+) [RHEA:62904]
Member: 4-galactosyl-N-acetylglucosaminide 3-alpha-L-fucosyltransferase (EC 2.4.1.152). Genes: ENSOSUG00000005201.1 (A0A8C8ALX9)
  an N-acetyl-alpha-neuraminyl-(2->3)-beta-D-galactosyl-(1->4)-N-acetyl-beta-D-glucosaminyl derivative + GDP-beta-L-fucose = an alpha-Neu5Ac-(2->3)-beta-D-Gal-(1->4)-[alpha-L-Fuc-(1->3)]-beta-D-GlcNAc derivative + GDP + H(+) [RHEA:56076]
  a beta-D-galactosyl-(1->4)-N-acetyl-beta-D-glucosaminyl derivative + GDP-beta-L-fucose = a beta-D-galactosyl-(1->4)-[alpha-L-fucosyl-(1->3)]-N-acetyl-beta-D-glucosaminyl derivative + GDP + H(+) [RHEA:14257]
  an alpha-Neu5Ac-(2->3)-beta-D-Gal-(1->4)-beta-D-GlcNAc-(1->3)-beta-D-Gal-(1->4)-beta-D-GlcNAc derivative + GDP-beta-L-fucose = an alpha-Neu5Ac-(2->3)-beta-D-Gal-(1->4)-beta-D-GlcNAc-(1->3)-beta-D-Gal-(1->4)-[alpha-L-Fuc-(1->3)]-beta-D-GlcNAc derivative + GDP + H(+) [RHEA:68044]
  an alpha-Neu5Ac-(2->3)-beta-D-Gal-(1->4)-beta-D-GlcNAc6S derivative + GDP-beta-L-fucose = an alpha-Neu5Ac-(2->3)-beta-D-Gal-(1->4)-[alpha-L-Fuc-(1->3)]-beta-D-GlcNAc6S derivative + GDP + H(+) [RHEA:62004]
Member. Genes: ENSOSUG00000000499.1 (A0A8C8A6X5), ENSOSUG00000010899.1 (A0A8C8B8F5)
  N(4)-(alpha-D-Man-(1->2)-alpha-D-Man-(1->2)-alpha-D-Man-(1->3)-[alpha-D-Man-(1->2)-alpha-D-Man-(1->3)-[alpha-D-Man-(1->2)-alpha-D-Man-(1->6)]-alpha-D-Man-(1->6)]-beta-D-Man-(1->4)-beta-D-GlcNAc-(1->4)-beta-D-GlcNAc)-L-asparaginyl-[protein] (N-glucan mannose isomer 9A1,2,3B1,2,3) + UDP-alpha-D-glucose = N(4)-(alpha-D-Glc-(1->3)-alpha-D-Man-(1->2)-alpha-D-Man-(1->2)-alpha-D-Man-(1->3)-[alpha-D-Man-(1->2)-alpha-D-Man-(1->3)-[alpha-D-Man-(1->2)-alpha-D-Man-(1->6)]-alpha-D-Man-(1->6)]-beta-D-Man-(1->4)-beta-D-GlcNAc-(1->4)-beta-D-GlcNAc)-L-asparaginyl-[protein] + UDP + H(+) [RHEA:61304]
Member: peptide-O-fucosyltransferase (EC 2.4.1.221). Genes: ENSOSUG00000000541.1 (A0A8C8ABQ6)
  L-seryl-[protein] + GDP-beta-L-fucose = 3-O-(alpha-L-fucosyl)-L-seryl-[protein] + GDP + H(+) [RHEA:63644]
  L-threonyl-[protein] + GDP-beta-L-fucose = 3-O-(alpha-L-fucosyl)-L-threonyl-[protein] + GDP + H(+) [RHEA:70491]
Member: peptide-O-fucosyltransferase (EC 2.4.1.221). Genes: ENSOSUG00000000775.1 (A0A8C8A4J8), ENSOSUG00000004447.1 (A0A8C8E7M2)
  L-threonyl-[protein] + GDP-beta-L-fucose = 3-O-(alpha-L-fucosyl)-L-threonyl-[protein] + GDP + H(+) [RHEA:70491]
  L-seryl-[protein] + GDP-beta-L-fucose = 3-O-(alpha-L-fucosyl)-L-seryl-[protein] + GDP + H(+) [RHEA:63644]
Member: polyprenal reductase (EC 1.3.1.94); 3-oxo-5alpha-steroid 4-dehydrogenase (NADP(+)) (EC 1.3.1.22). Genes: ENSOSUG00000004418.1 (A0A8C8AI90)
  a di-trans,poly-cis-dolichal + NADP(+) = a di-trans,poly-cis-polyprenal + NADPH + H(+) [RHEA:80727]
  a 3-oxo-5alpha-steroid + NADP(+) = a 3-oxo-Delta(4)-steroid + NADPH + H(+) [RHEA:54384]
  androst-4-ene-3,17-dione + NADPH + H(+) = 5alpha-androstan-3,17-dione + NADP(+) [RHEA:50816]
  17beta-hydroxy-5alpha-androstan-3-one + NADP(+) = testosterone + NADPH + H(+) [RHEA:50820]
Other members. Genes: ENSOSUG00000001865.1 (A0A8C8A8E4), ENSOSUG00000003205.1 (A0A8C8AEI3), ENSOSUG00000002692.1 (A0A8C8AFY9), ENSOSUG00000003807.1 (A0A8C8AGD7), ENSOSUG00000003391.1 (A0A8C8AL90), ENSOSUG00000005098.1 (A0A8C8ALL7), ENSOSUG00000005755.1 (A0A8C8ANR0), ENSOSUG00000006870.1 (A0A8C8AQM5), ENSOSUG00000006887.1 (A0A8C8AQN8), ENSOSUG00000005705.1 (A0A8C8AR23), ENSOSUG00000008112.1 (A0A8C8ATI9), ENSOSUG00000007215.1 (A0A8C8ATL9), ENSOSUG00000009645.1 (A0A8C8AZQ2), ENSOSUG00000008475.1 (A0A8C8B386), ENSOSUG00000008897.1 (A0A8C8B4K8), ENSOSUG00000011273.1 (A0A8C8B530), ENSOSUG00000011094.1 (A0A8C8B909), ENSOSUG00000012948.1 (A0A8C8BAS9), ENSOSUG00000013542.1 (A0A8C8BFM9), ENSOSUG00000014558.1 (A0A8C8BGN2), ENSOSUG00000014741.1 (A0A8C8BHD9), ENSOSUG00000014817.1 (A0A8C8BJC6), ENSOSUG00000015711.1 (A0A8C8BL23), ENSOSUG00000015862.1 (A0A8C8BLP3), ENSOSUG00000016185.1 (A0A8C8BMZ3), ENSOSUG00000014829.1 (A0A8C8BNJ2), ENSOSUG00000015543.1 (A0A8C8BTX2), ENSOSUG00000004010.1 (A0A8C8E6T4), ENSOSUG00000012706.1 (A0A8C8ECT3), ENSOSUG00000013642.1 (A0A8C8EE03)
